# Protein homeostasis > ubiquitin-proteasome system > ubiquitin-fold protein deconjugation > RUB deconjugation > COP9 signalosome complex > component CSN7

Organism: Coffea canephora
Source: MapMan bin assignment (PLAZA 5.0)

Genes assigned to this bin (1):
- Cc02_g25080

Identifier: 19.2.3.3.1.7
Parent bin: Protein homeostasis > ubiquitin-proteasome system > ubiquitin-fold protein deconjugation > RUB deconjugation > COP9 signalosome complex
